Chorismate biosynthesis in Pasteurella testudinis DSM 23072

Class: Metabolic intermediate biosynthesis. Proteins placed by automatic annotation (unreviewed entries).

Sub-pathway: chorismate from D-erythrose 4-phosphate and phosphoenolpyruvate
Step 1 of 7: 3-deoxy-7-phosphoheptulonate synthase (EC 2.5.1.54). Genes: SAMN05660772_01724 (A0A1W1UII2), SAMN05660772_01890 (A0A1W1UKD2)
  D-erythrose 4-phosphate + phosphoenolpyruvate + H2O = 7-phospho-2-dehydro-3-deoxy-D-arabino-heptonate + phosphate [RHEA:14717]
Step 2 of 7: 3-dehydroquinate synthase (EC 4.2.3.4). Genes: aroB (SAMN05660772_01155, A0A1W1V4I0)
  7-phospho-2-dehydro-3-deoxy-D-arabino-heptonate = 3-dehydroquinate + phosphate [RHEA:21968]
Step 3 of 7: 3-dehydroquinate dehydratase (EC 4.2.1.10). Genes: aroQ (SAMN05660772_00023, A0A1W1UAE2)
  3-dehydroquinate = 3-dehydroshikimate + H2O [RHEA:21096]
Step 4 of 7: shikimate dehydrogenase (NADP(+)) (EC 1.1.1.25). Genes: aroE (SAMN05660772_00962, A0A1W1V320)
  shikimate + NADP(+) = 3-dehydroshikimate + NADPH + H(+) [RHEA:17737]
Step 5 of 7: shikimate kinase (EC 2.7.1.71). Genes: aroK (SAMN05660772_01154, A0A1W1V5L8)
  shikimate + ATP = 3-phosphoshikimate + ADP + H(+) [RHEA:13121]
Step 6 of 7: 3-phosphoshikimate 1-carboxyvinyltransferase (EC 2.5.1.19). Genes: aroA (SAMN05660772_01672, A0A1W1UHX4)
  3-phosphoshikimate + phosphoenolpyruvate = 5-O-(1-carboxyvinyl)-3-phosphoshikimate + phosphate [RHEA:21256]
Step 7 of 7: chorismate synthase (EC 4.2.3.5). Genes: aroC (SAMN05660772_01102, A0A1W1V4B3)
  5-O-(1-carboxyvinyl)-3-phosphoshikimate = chorismate + phosphate [RHEA:21020]
